Histidine biosynthesis in Methanothermus fervidus DSM 2088

Genome GCF_000166095.1 (Euryarchaeota); 10 of 11 orthologous groups present.

- PrsA, Phosphoribosylpyrophosphate synthetase (COG0462; EC 2.7.6.1): MFER_RS02075 (WP_013413491.1, 285 aa)
  D-ribose 5-phosphate + ATP = 5-phospho-alpha-D-ribose 1-diphosphate + AMP + H(+)
- HisG, ATP phosphoribosyltransferase (COG0040; EC 2.4.2.17): MFER_RS03750 (WP_013413814.1, 292 aa)
  1-(5-phospho-beta-D-ribosyl)-ATP + diphosphate = 5-phospho-alpha-D-ribose 1-diphosphate + ATP
- HisI2, Phosphoribosyl-ATP pyrophosphohydrolase (COG0140; EC 3.6.1.31): MFER_RS06310 (WP_013414292.1, 93 aa)
  1-(5-phospho-beta-D-ribosyl)-ATP + H2O = 1-(5-phospho-beta-D-ribosyl)-5'-AMP + diphosphate + H(+)
- HisI1, Phosphoribosyl-AMP cyclohydrolase (COG0139; EC 3.5.4.19): MFER_RS06115 (WP_148217901.1, 134 aa)
  1-(5-phospho-beta-D-ribosyl)-5'-AMP + H2O = 1-(5-phospho-beta-D-ribosyl)-5-[(5-phospho-beta-D-ribosylamino)methylideneamino]imidazole-4-carboxamide
- HisA, Phosphoribosylformimino-5-aminoimidazole carboxamide ribonucleotide (ProFAR) isomerase (COG0106; EC 5.3.1.16): MFER_RS06020 (WP_013414237.1, 237 aa)
  1-(5-phospho-beta-D-ribosyl)-5-[(5-phospho-beta-D-ribosylamino)methylideneamino]imidazole-4-carboxamide = 5-[(5-phospho-1-deoxy-D-ribulos-1-ylimino)methylamino]-1-(5-phospho-beta-D-ribosyl)imidazole-4-carboxamide
- HisF, Imidazole glycerol-phosphate, synthase subunit (COG0107; EC 4.3.2.10): MFER_RS00355 (WP_013413151.1, 273 aa)
  5-[(5-phospho-1-deoxy-D-ribulos-1-ylimino)methylamino]-1-(5-phospho-beta-D-ribosyl)imidazole-4-carboxamide + L-glutamine = D-erythro-1-(imidazol-4-yl)glycerol 3-phosphate + 5-amino-1-(5-phospho-beta-D-ribosyl)imidazole-4-carboxamide + L-glutamate + H(+)
- HisH, Imidazole glycerol-phosphate synthase, glutamine amidotransferase subunit (COG0118; EC 4.3.2.10): MFER_RS01815 (WP_013413440.1, 197 aa)
  5-[(5-phospho-1-deoxy-D-ribulos-1-ylimino)methylamino]-1-(5-phospho-beta-D-ribosyl)imidazole-4-carboxamide + L-glutamine = D-erythro-1-(imidazol-4-yl)glycerol 3-phosphate + 5-amino-1-(5-phospho-beta-D-ribosyl)imidazole-4-carboxamide + L-glutamate + H(+)
- HisB2, Imidazole glycerol-phosphate dehydratase (COG0131; EC 4.2.1.19): MFER_RS01640 (WP_013413404.1, 192 aa)
  D-erythro-1-(imidazol-4-yl)glycerol 3-phosphate = 3-(imidazol-4-yl)-2-oxopropyl phosphate + H2O
- HIS2, Histidinol phosphatase, PHP family (COG1387; EC 3.1.3.15): MFER_RS03030 (WP_013413675.1, 216 aa)
  L-histidinol phosphate + H2O = L-histidinol + phosphate
- HisD, Histidinol dehydrogenase (COG0141; EC 1.1.1.23): MFER_RS02990 (WP_013413667.1, 430 aa)
  L-histidinol + 2 NAD(+) + H2O = L-histidine + 2 NADH + 3 H(+)
Not found in this genome: HisB1/GmhB (COG0241)
